Cell cycle organisation > cell cycle control > cyclin-dependent regulation > cyclin activities
Actinidia chinensis, MapMan bin assignment (PLAZA 5.0)

Identifier: 13.1.1.1
Parent bin: Cell cycle organisation > cell cycle control > cyclin-dependent regulation
Child terms with annotated genes: Cell cycle organisation > cell cycle control > cyclin-dependent regulation > cyclin activities > cyclin (CYCA) (10); Cell cycle organisation > cell cycle control > cyclin-dependent regulation > cyclin activities > cyclin (CYL1) (2); Cell cycle organisation > cell cycle control > cyclin-dependent regulation > cyclin activities > cyclin (SDS) (1); Cell cycle organisation > cell cycle control > cyclin-dependent regulation > cyclin activities > cyclin (CYCB) (7); Cell cycle organisation > cell cycle control > cyclin-dependent regulation > cyclin activities > cyclin (CYCC) (2); Cell cycle organisation > cell cycle control > cyclin-dependent regulation > cyclin activities > cyclin (CYCD) (25); Cell cycle organisation > cell cycle control > cyclin-dependent regulation > cyclin activities > cyclin (CYCH) (1); Cell cycle organisation > cell cycle control > cyclin-dependent regulation > cyclin activities > cyclin (CYCJ) (1); Cell cycle organisation > cell cycle control > cyclin-dependent regulation > cyclin activities > cyclin (CYCP) (10); Cell cycle organisation > cell cycle control > cyclin-dependent regulation > cyclin activities > cyclin (CYCL) (1); Cell cycle organisation > cell cycle control > cyclin-dependent regulation > cyclin activities > cyclin (CYCT) (4)

Cell cycle organisation > cell cycle control > cyclin-dependent regulation > cyclin activities > cyclin (CYCA) (10):
Actinidia03420, Actinidia15821, Actinidia34389, Actinidia08266, Actinidia29481, Actinidia15223, Actinidia10173, Actinidia22669, Actinidia01788, Actinidia13285

Cell cycle organisation > cell cycle control > cyclin-dependent regulation > cyclin activities > cyclin (CYL1) (2):
Actinidia36476, Actinidia12037

Cell cycle organisation > cell cycle control > cyclin-dependent regulation > cyclin activities > cyclin (SDS) (1):
Actinidia22431

Cell cycle organisation > cell cycle control > cyclin-dependent regulation > cyclin activities > cyclin (CYCB) (7):
Actinidia00848, Actinidia17045, Actinidia17967, Actinidia20566, Actinidia24472, Actinidia28741, Actinidia37872

Cell cycle organisation > cell cycle control > cyclin-dependent regulation > cyclin activities > cyclin (CYCC) (2):
- Actinidia09461
- Actinidia23765

Cell cycle organisation > cell cycle control > cyclin-dependent regulation > cyclin activities > cyclin (CYCD) (25):
- Actinidia00361
- Actinidia00420
- Actinidia01079
- Actinidia05325
- Actinidia09204
- Actinidia10194
- Actinidia10369
- Actinidia11817
- Actinidia11987
- Actinidia12024
- Actinidia12472
- Actinidia15008
- Actinidia16462
- Actinidia22659
- Actinidia22691
- Actinidia24051
- Actinidia26786
- Actinidia28831
- Actinidia30811
- Actinidia30843
- Actinidia33108
- Actinidia34357
- Actinidia36436
- Actinidia36466
- Actinidia38082

Cell cycle organisation > cell cycle control > cyclin-dependent regulation > cyclin activities > cyclin (CYCH) (1):
Actinidia03321

Cell cycle organisation > cell cycle control > cyclin-dependent regulation > cyclin activities > cyclin (CYCJ) (1):
- Actinidia11793

Cell cycle organisation > cell cycle control > cyclin-dependent regulation > cyclin activities > cyclin (CYCP) (10):
Actinidia00753, Actinidia05777, Actinidia09133, Actinidia12179, Actinidia12639, Actinidia13621, Actinidia22768, Actinidia23631, Actinidia30508, Actinidia39287

Cell cycle organisation > cell cycle control > cyclin-dependent regulation > cyclin activities > cyclin (CYCL) (1):
- Actinidia28390

Cell cycle organisation > cell cycle control > cyclin-dependent regulation > cyclin activities > cyclin (CYCT) (4):
Actinidia09674, Actinidia15358, Actinidia22517, Actinidia37120
